Organism: Brassica oleracea
Source: MapMan bin assignment (PLAZA 5.0)

Genes assigned to this bin (4):
BolC4t27412H BolC4t23584H BolC9t59780H BolC3t14357H

MapMan bin: Protein homeostasis > ubiquitin-proteasome system > ubiquitin-fold protein conjugation > ubiquitin conjugation (ubiquitylation) > ubiquitin-activating E1 protein (UBA)
Identifier: 19.2.2.1.2
Parent bin: Protein homeostasis > ubiquitin-proteasome system > ubiquitin-fold protein conjugation > ubiquitin conjugation (ubiquitylation)
